# Lipid metabolism > fatty acid biosynthesis > acetyl-CoA carboxylation > polymeric acetyl-CoA carboxylase complex > BC-BCCP-BADC subcomplex > biotin carboxyl carrier subunit (BCCP)

Organism: Quercus lobata
Source: MapMan bin assignment (PLAZA 5.0)

Genes assigned to this bin (2):
- LOC115976303 (biotin carboxyl carrier protein of acetyl-CoA carboxylase 2, chloroplastic)
- QL01p048324

Identifier: 5.1.3.2.3.2
Parent bin: Lipid metabolism > fatty acid biosynthesis > acetyl-CoA carboxylation > polymeric acetyl-CoA carboxylase complex > BC-BCCP-BADC subcomplex
